Methylamine degradation in Dermacoccus nishinomiyaensis

Class: One-carbon metabolism. Proteins placed by automatic annotation (unreviewed entries).

Other members. Genes: HX89_08160 (A0A075JI06)
